# Nitrogen metabolism - Collinsella stercoris
KEGG pathway cstc00910
Organism: Collinsella stercoris (Prokaryotes > Bacteria > Actinomycetota > Collinsella)
Derived from the reference map by orthology, which does not show that the pathway is active here.
Class: Metabolism > Energy metabolism

Reactions
Carbamoyl phosphate => Carbamate. ATP + Carbamate <=> ADP + Carbamoyl phosphate (R01395, EC 2.7.2.2). Catalysed by carbamate kinase: arcC (LK434_07830).
Ammonia => L-Glutamine. ATP + L-Glutamate + Ammonia <=> ADP + Orthophosphate + L-Glutamine (R00253, EC 6.3.1.2). Catalysed by glutamine synthetase: LK434_00220, LK434_07280.
L-Glutamate <=> Ammonia. L-Glutamate + NADP+ + H2O <=> 2-Oxoglutarate + Ammonia + NADPH + H+ (R00248, EC 1.4.1.13, 1.4.1.4). Catalysed by glutamate dehydrogenase (NADP+): gdhA (LK434_01965); glutamate synthase (NADPH) large chain: gltB (LK434_00215); glutamate synthase (NADPH) small chain: LK434_00210, gltA (LK434_08385).
L-Glutamine => L-Glutamate. 2 L-Glutamate + NADP+ <=> L-Glutamine + 2-Oxoglutarate + NADPH + H+ (R00114, EC 1.4.1.13). Catalysed by glutamate synthase (NADPH) large chain: gltB; glutamate synthase (NADPH) small chain: LK434_00210, gltA.
